Organism: Fulvimarina pelagi HTCC2506. Proteins placed by automatic annotation (unreviewed entries).

Sub-pathway: (S)-malate from isocitrate
Step 2 of 2: malate synthase (EC 2.3.3.9). Genes: glcB (FP2506_18099, Q0G113)
  glyoxylate + acetyl-CoA + H2O = (S)-malate + CoA + H(+) [RHEA:18181]

Pathway: glyoxylate cycle (carbohydrate metabolism) in Fulvimarina pelagi HTCC2506.
